L-histidine degradation into L-glutamate in Psychroflexus halocasei

Class: Amino-acid degradation. Proteins placed by automatic annotation (unreviewed entries).

Sub-pathway: N-formimidoyl-L-glutamate from L-histidine
Step 1 of 3: histidine ammonia-lyase (EC 4.3.1.3). Genes: SAMN05421540_11224 (A0A1H4DM41)
  L-histidine = trans-urocanate + NH4(+) [RHEA:21232]
Step 2 of 3: urocanate hydratase (EC 4.2.1.49). Genes: SAMN05421540_103205 (A0A1H3YNF4)
  4-imidazolone-5-propanoate = trans-urocanate + H2O [RHEA:13101]
Step 3 of 3: imidazolonepropionase (EC 3.5.2.7). Genes: SAMN05421540_104261 (A0A1H3ZYQ2)
  4-imidazolone-5-propanoate + H2O = N-formimidoyl-L-glutamate [RHEA:23660]
